# Protein modification > cysteine disulfide formation > mitochondrion > disulfide carrier protein (MIA40)

Organism: Actinidia chinensis
Source: MapMan bin assignment (PLAZA 5.0)

Genes assigned to this bin (1):
- Actinidia04367

Identifier: 18.12.3.2
Parent bin: Protein modification > cysteine disulfide formation > mitochondrion
